16bestgem Saccharina japonica: ppGpp biosynthesis
Organism: Saccharina japonica
5 reactions and 28 genes.

reaction | equation | compartment | EC | gene rule | PMID
ATP:nucleoside-diphosphate phosphatransferase | ATP + GDP -> ADP + GTP | cytosol | - | (SJ08159 and SJ21099) or (SJ14895) or (SJ03698 and SJ16809 and SJ21121) or (SJ12499) or (SJ21816 and SJ16893) or (SJ07124) or (SJ10125) or (SJ08159) or (SJ21816) or (SJ20794) or (SJ21705) or (SJ16809) or (SJ16893) or (SJ03698 and SJ21121) or (SJ21099) or (SJ13448) or (SJ13448 and SJ13449) or (SJ03697 and SJ21120) or (SJ21120 and SJ21121 and SJ20794 and SJ03698 and SJ16809 and SJ03697) or (SJ01032) or (SJ13449) or (SJ07124 and SJ10125) or (SJ21967) or (SJ20076) | -
GDP diphosphokinase | ATP + GDP -> AMP + ppGpp + H+ | cytosol | - | (SJ14690) or (SJ07200) or (SJ13961) or (SJ09619) or (SJ10100) or (SJ17855) or (SJ13961 and SJ10100) or (SJ08985) | -
Guanosine-3',5'-bis(diphosphate) 3'-pyrophosphohydrolase | ppGpp + H2O -> diphosphate + GDP | cytosol | - | (SJ13961 and SJ10100) or (SJ20460) or (SJ14690) or (SJ07200) | -
ATP:GTP 3'-pyrophosphotransferase | ATP + GTP -> pppGpp + AMP + H+ | cytosol | - | (SJ17855) or (SJ14690) or (SJ13961 and SJ10100) or (SJ07200) or (SJ13961) or (SJ09619) or (SJ10100) or (SJ08985) | -
guanosine 3'-diphosphate 5'-triphosphate 3'-diphosphatase | pppGpp + H2O -> GTP + diphosphate | cytosol | - | (SJ13961 and SJ10100) or (SJ20460) or (SJ14690) or (SJ07200) | -

Genes: SJ08159, SJ21099, SJ14895, SJ03698, SJ16809, SJ21121, SJ12499, SJ21816, SJ16893, SJ07124, SJ10125, SJ20794, SJ21705, SJ13448, SJ13449, SJ03697, SJ21120, SJ01032, SJ21967, SJ20076, SJ14690, SJ07200, SJ13961, SJ09619, SJ10100, SJ17855, SJ08985, SJ20460